AGORA2 Salmonella bongori N268 08: Tetrahydrobiopterin metabolism
Organism: Salmonella bongori N268 08
3 reactions and 2 genes.

1. 6, 7-Dihydropteridine Reductase, EC 1.5.1.34
   6,7-dihydrobiopterin + H+ + NADH => NAD+ + 5,6,7,8-tetrahydrobiopterin  (cytosol)
   Genes: A464_RS02640

2. GTP Cyclohydrolase I, EC 3.5.4.16
   GTP + H2O => 7,8-dihydroneopterin 3-triphosphate(4-) + Formate + H+  (cytosol)
   Genes: A464_RS11185

3. NADPH:6, 7-Dihydropteridine Oxidoreductase Ec:1.5.1.34
   6,7-dihydrobiopterin + H+ + NADPH => NADP+ + 5,6,7,8-tetrahydrobiopterin  (cytosol)
   Genes: A464_RS02640